Organism: Glycine max
Source: MapMan bin assignment (MapMan store resource 533)

Genes assigned to this bin (8):
- LOC100799832 (histone-lysine N-methyltransferase CLF)
- glyma.19g216600
- LOC100791431 (histone-lysine N-methyltransferase EZA1)
- LOC106798111 (histone-lysine N-methyltransferase EZA1-like)
- LOC100795451 (histone-lysine N-methyltransferase EZA1)
- LOC100788459 (histone-lysine N-methyltransferase EZ1)
- LOC100809840 (histone-lysine N-methyltransferase CLF)
- LOC100808730 (histone-lysine N-methyltransferase EZA1)

MapMan bin: Chromatin organisation > post-translational histone modification > histone methylation > lysine methylation > class-I histone methyltransferase activities > PRC2 histone methylation complex > VRN/FIS/EMF core subcomplexes > catalytic component CLF/SWN/MEA
Identifier: 12.3.1.1.2.1.1.4
Parent bin: Chromatin organisation > post-translational histone modification > histone methylation > lysine methylation > class-I histone methyltransferase activities > PRC2 histone methylation complex > VRN/FIS/EMF core subcomplexes
